Organism: Thiorhodococcus mannitoliphagus. Proteins placed by automatic annotation (unreviewed entries).

Sub-pathway: GDP-L-fucose from GDP-alpha-D-mannose
Step 2 of 2: GDP-L-fucose synthase (EC 1.1.1.271). Genes: fcl (G3480_20760, A0A6P1DWZ4)
  GDP-beta-L-fucose + NADP(+) = GDP-4-dehydro-alpha-D-rhamnose + NADPH + H(+) [RHEA:18885]

Pathway: GDP-L-fucose biosynthesis via de novo pathway (nucleotide-sugar biosynthesis) in Thiorhodococcus mannitoliphagus.
